MapMan bin: External stimuli response > pathogen > pattern-triggered immunity (PTI) network > fungal elicitor response > CERK1-LYK5 chitin receptor complex
Species: Musa acuminata
Database: MapMan bin assignment (PLAZA 5.0)
Identifier: 26.9.1.2.1
Parent bin: External stimuli response > pathogen > pattern-triggered immunity (PTI) network > fungal elicitor response
Child terms with annotated genes: External stimuli response > pathogen > pattern-triggered immunity (PTI) network > fungal elicitor response > CERK1-LYK5 chitin receptor complex > component CERK1 (2)

External stimuli response > pathogen > pattern-triggered immunity (PTI) network > fungal elicitor response > CERK1-LYK5 chitin receptor complex > component CERK1 (2):
Ma05_g24000, Ma11_g18400
